Phylloquinone biosynthesis

Organism: Amborella trichopoda
Source: Plant Reactome R-ATR-1119498; GO: phylloquinone biosynthetic process (GO:0042372)

Inferred computationally, by protein orthology, from the curated rice pathway; names of forms and residue numbers follow that pathway's proteins.

Part of: Cofactor biosyntheses

Steps (the source gives no order):

Step 1. isochorismate synthase, plastid
Inputs: CRSM
Outputs: isochorismate
Compartment: plastid stroma
Enzyme or catalyst: VDAC1, isochorismate synthase activity (EC 5.4.4.2)
Where:
  CRSM = chorismic acid
  isochorismate = isochorismic acid

Step 2. 4-(2'-carboxyphenyl)-4-oxobutyryl-CoA->coenzyme A+1,4-dihydroxy-2-naphthoate
Inputs: 4-(2'-carboxyphenyl)-4-oxobutyryl-CoA [cytoplasm]
Outputs: CoA-SH [plastid stroma] + 1,4-dihydroxy-2-naphthoate [plastid stroma]
Enzyme or catalyst: ECHID [plastid stroma]
Where:
  CoA-SH = coenzyme A(4-)
  1,4-dihydroxy-2-naphthoate = 1,4-dihydroxy-2-naphthoic acid

Participating genes (2): ECHID, VDAC1